Organism: Solanum lycopersicum
Source: MapMan bin assignment (PLAZA 5.0)

Genes assigned to this bin (1):
- LOC101247940 (uncharacterized LOC101247940)

MapMan bin: Chromatin organisation > DNA methylation > RNA-independent DNA methylation > BRAT1-BRP1 anti-silencing regulator complex > component BRP1
Identifier: 12.5.2.6.2
Parent bin: Chromatin organisation > DNA methylation > RNA-independent DNA methylation > BRAT1-BRP1 anti-silencing regulator complex
